A KEGG organism pathway
Organism: Heliorestis convoluta (Prokaryotes > Bacteria > Clostridia > Heliorestis)
Genes are placed on KEGG's reference pathway by orthology. The organism may not use every step.

[Reactions]
- 3-Oxohexanoyl-CoA <=> Butanoyl-CoA + Acetyl-CoA. Acetyl-CoA + Butanoyl-CoA <=> CoA + 3-Oxohexanoyl-CoA (R01177, EC 2.3.1.9). Catalysed by acetyl-CoA C-acetyltransferase: FTV88_1292, FTV88_0567.
- Acetoacetyl-CoA <=> Acetyl-CoA. 2 Acetyl-CoA <=> CoA + Acetoacetyl-CoA (R00238, EC 2.3.1.9). Catalysed by acetyl-CoA C-acetyltransferase: FTV88_1292, FTV88_0567.
- Acyl-carrier protein + Long-chain fatty acid <=> Long-chain acyl-[acyl-carrier protein]. ATP + Long-chain fatty acid + Acyl-carrier protein <=> AMP + Diphosphate + Long-chain acyl-[acyl-carrier protein] (R01406, EC 6.2.1.20). Catalysed by acyl-[acyl-carrier-protein]-phospholipid O-acyltransferase / long-chain-fatty-acid--[acyl-carrier-protein] ligase: aas (FTV88_2177).
- Primary alcohol <=> Aldehyde. Primary alcohol + NAD+ <=> Aldehyde + NADH + H+ (R00623, EC 1.1.1.1). Catalysed by acetaldehyde dehydrogenase / alcohol dehydrogenase: FTV88_1494; alcohol dehydrogenase: FTV88_2264.

Name of this pathway: Fatty acid degradation - Heliorestis convoluta
KEGG pathway hcv00071
Class: Metabolism > Lipid metabolism
